Phenylalanine metabolism - Campylobacter blaseri
KEGG pathway cbla00360
Organism: Campylobacter blaseri (Prokaryotes > Bacteria > Campylobacterota > Campylobacter)
Projected from a reference pathway through KEGG orthologs, so not all of it need apply to this organism.
Class: Metabolism > Amino acid metabolism

Reactions:
- Phenylpyruvate <=> L-Phenylalanine. L-Phenylalanine + 2-Oxoglutarate <=> Phenylpyruvate + L-Glutamate (R00694, EC 2.6.1.1, 2.6.1.9). Catalysed by aspartate aminotransferase: aspB (CBLAS_0993); histidinol-phosphate aminotransferase: hisC (CBLAS_0227).
- D-Phenylalanine <=> Phenylpyruvate. D-Phenylalanine + 2-Oxoglutarate <=> Phenylpyruvate + D-Glutamate (R01582, EC 2.6.1.21). Catalysed by D-alanine transaminase: CBLAS_1121.
- L-Phenylalanine => Phenethylamine. L-Phenylalanine <=> Phenethylamine + CO2 (R00699, EC 4.1.1.28). Catalysed by aromatic-L-amino-acid/L-tryptophan decarboxylase: CBLAS_1661.
